Organism: Clonorchis sinensis. Proteins placed by automatic annotation (unreviewed entries).

Sub-pathway: phosphatidylethanolamine from CDP-diacylglycerol
Step 2 of 2: phosphatidylserine decarboxylase (EC 4.1.1.65). Genes: CLF_105502 (G7YDL3)
  a 1,2-diacyl-sn-glycero-3-phospho-L-serine + H(+) = a 1,2-diacyl-sn-glycero-3-phosphoethanolamine + CO2 [RHEA:20828]

Not placed at a step:
Other members. Genes: CLF_101167 (G7Y538), CLF_101875 (G7Y6R8)

Pathway: phosphatidylethanolamine biosynthesis (phospholipid metabolism) in Clonorchis sinensis.
